Trichothecene biosynthesis in Fusarium langsethiae

Class: Sesquiterpene biosynthesis. Proteins placed by automatic annotation (unreviewed entries).

Member: trichodiene synthase (EC 4.2.3.6). Genes: FLAG1_05861 (A0A0M9EWK7), FLAG1_11159 (A0A0N0DB06)
  (2E,6E)-farnesyl diphosphate = trichodiene + diphosphate [RHEA:12052]
